Lipid metabolism > lipid degradation > fatty acid degradation > core beta-oxidation > multifunctional enzyme (MFP)
Cardamine hirsuta, MapMan bin assignment (PLAZA 5.0)

Identifier: 5.7.3.2.2
Parent bin: Lipid metabolism > lipid degradation > fatty acid degradation > core beta-oxidation

Genes assigned to this bin (2):
- CARHR236740
- CARHR081470
